Pathway: DNA replication - Amycolatopsis cynarae
KEGG pathway acyn03030
Organism: Amycolatopsis cynarae (Prokaryotes > Bacteria > Actinomycetota > Amycolatopsis)
Derived from the reference map by orthology, which does not show that the pathway is active here.
Only part of this genome's gene assignments is listed here.
Class: Genetic Information Processing > Replication and repair

[Genes]
ligA (ORV05_25820): DNA ligase (NAD+) [K01972; EC 6.5.1.2]
dnaB (ORV05_33050): replicative DNA helicase [K02314; EC 5.6.2.3]
dnaG (ORV05_23735): DNA primase [K02316; EC 2.7.7.101]
polA (ORV05_20530): DNA polymerase I [K02335; EC 2.7.7.7]
dnaE (ORV05_05465): DNA polymerase III subunit alpha [K02337; EC 2.7.7.7]
dnaN (ORV05_32835): DNA polymerase III subunit beta [K02338; EC 2.7.7.7]
holA (ORV05_24160): DNA polymerase III subunit delta [K02340; EC 2.7.7.7]
